# Terpenoid backbone biosynthesis - Pelosinus fermentans
KEGG pathway pft00900
Organism: Pelosinus fermentans (Prokaryotes > Bacteria > other Bacillota > Pelosinus)
Genes are placed on KEGG's reference pathway by orthology. The organism may not use every step.
Class: Metabolism > Metabolism of terpenoids and polyketides

Terpenoids, also known as isoprenoids, are a large class of natural products consisting of isoprene (C5) units. There are two biosynthetic pathways, the mevalonate pathway and the non-mevalonate pathway or the MEP/DOXP pathway, for the terpenoid building blocks: isopentenyl diphosphate (IPP) and dimethylallyl diphosphate (DMAPP). The action of prenyltransferases then generates higher-order building blocks: geranyl diphosphate (GPP), farsenyl diphosphate (FPP), and geranylgeranyl diphosphate (GGPP), which are the precursors of monoterpenoids (C10), sesquiterpenoids (C15), and diterpenoids (C20), respectively. Condensation of these building blocks gives rise to the precursors of sterols (C30) and carotenoids (C40). The MEP/DOXP pathway is absent in higher animals and fungi, but in green plants the MEP/DOXP and mevalonate pathways co-exist in separate cellular compartments. The MEP/DOXP pathway, operating in the plastids, is responsible for the formation of essential oil monoterpenes and linalyl acetate, some sesquiterpenes, diterpenes, and carotenoids and phytol. The mevalonate pathway, operating in the cytosol, gives rise to triterpenes, sterols, and most sesquiterpenes.

## C5 isoprenoid biosynthesis, non-mevalonate pathway (module M00096, complete in this genome)
1. D-Glyceraldehyde 3-phosphate + Pyruvate <=> 1-Deoxy-D-xylulose 5-phosphate. Pyruvate + D-Glyceraldehyde 3-phosphate <=> 1-Deoxy-D-xylulose 5-phosphate + CO2 (R05636, EC 2.2.1.7). Catalysed by 1-deoxy-D-xylulose-5-phosphate synthase: JBW_02431.
2. 1-Deoxy-D-xylulose 5-phosphate => 2-C-Methyl-D-erythritol 4-phosphate. 2-C-Methyl-D-erythritol 4-phosphate + NADP+ <=> 1-Deoxy-D-xylulose 5-phosphate + NADPH + H+ (R05688, EC 1.1.1.267). Catalysed by 1-deoxy-D-xylulose-5-phosphate reductoisomerase: JBW_02005.
3. 2-C-Methyl-D-erythritol 4-phosphate => 4-(Cytidine 5'-diphospho)-2-C-methyl-D-erythritol. 2-C-Methyl-D-erythritol 4-phosphate + CTP <=> 4-(Cytidine 5'-diphospho)-2-C-methyl-D-erythritol + Diphosphate (R05633, EC 2.7.7.60). Catalysed by 2-C-methyl-D-erythritol 4-phosphate cytidylyltransferase / 2-C-methyl-D-erythritol 2,4-cyclodiphosphate synthase: JBW_03913.
4. 4-(Cytidine 5'-diphospho)-2-C-methyl-D-erythritol => 2-Phospho-4-(cytidine 5'-diphospho)-2-C-methyl-D-erythritol. 4-(Cytidine 5'-diphospho)-2-C-methyl-D-erythritol + ATP <=> 2-Phospho-4-(cytidine 5'-diphospho)-2-C-methyl-D-erythritol + ADP (R05634, EC 2.7.1.148). Catalysed by 4-diphosphocytidyl-2-C-methyl-D-erythritol kinase: JBW_00517.
5. 2-Phospho-4-(cytidine 5'-diphospho)-2-C-methyl-D-erythritol => 2-C-Methyl-D-erythritol 2,4-cyclodiphosphate. 2-Phospho-4-(cytidine 5'-diphospho)-2-C-methyl-D-erythritol <=> 2-C-Methyl-D-erythritol 2,4-cyclodiphosphate + CMP (R05637, EC 4.6.1.12). Catalysed by 2-C-methyl-D-erythritol 4-phosphate cytidylyltransferase / 2-C-methyl-D-erythritol 2,4-cyclodiphosphate synthase: JBW_03913.
6. 2-C-Methyl-D-erythritol 2,4-cyclodiphosphate => 1-Hydroxy-2-methyl-2-butenyl 4-diphosphate. 2-C-Methyl-D-erythritol 2,4-cyclodiphosphate + 2 Reduced ferredoxin <=> 1-Hydroxy-2-methyl-2-butenyl 4-diphosphate + H2O + 2 Oxidized ferredoxin (R08689, EC 1.17.7.1). Catalysed by (E)-4-hydroxy-3-methylbut-2-enyl-diphosphate synthase: JBW_02007. Alternatively: 1-Hydroxy-2-methyl-2-butenyl 4-diphosphate + H2O + Oxidized flavodoxin <=> 2-C-Methyl-D-erythritol 2,4-cyclodiphosphate + Reduced flavodoxin (R10859, EC 1.17.7.3). Catalysed by (E)-4-hydroxy-3-methylbut-2-enyl-diphosphate synthase: JBW_02007.
7. 1-Hydroxy-2-methyl-2-butenyl 4-diphosphate => Isopentenyl diphosphate. 1-Hydroxy-2-methyl-2-butenyl 4-diphosphate + 2 Reduced ferredoxin + 2 H+ <=> Isopentenyl diphosphate + 2 Oxidized ferredoxin + H2O (R05884, EC 1.17.7.4). Catalysed by 4-hydroxy-3-methylbut-2-en-1-yl diphosphate reductase: JBW_02386.
8. Isopentenyl diphosphate <=> Dimethylallyl diphosphate (R01123, EC 5.3.3.2). Catalysed by isopentenyl-diphosphate Delta-isomerase: JBW_02385.

## C10-C20 isoprenoid biosynthesis, bacteria (module M00364, complete in this genome)
1. Dimethylallyl diphosphate + Isopentenyl diphosphate => Geranyl diphosphate. Dimethylallyl diphosphate + Isopentenyl diphosphate <=> Diphosphate + Geranyl diphosphate (R01658, EC 2.5.1.1). Catalysed by geranylgeranyl diphosphate synthase, type II: JBW_02433.
2. Geranyl diphosphate + Isopentenyl diphosphate => trans,trans-Farnesyl diphosphate. Geranyl diphosphate + Isopentenyl diphosphate <=> Diphosphate + trans,trans-Farnesyl diphosphate (R02003, EC 2.5.1.10). Catalysed by geranylgeranyl diphosphate synthase, type II: JBW_02433.
3. trans,trans-Farnesyl diphosphate + Isopentenyl diphosphate => Geranylgeranyl diphosphate. trans,trans-Farnesyl diphosphate + Isopentenyl diphosphate <=> Diphosphate + Geranylgeranyl diphosphate (R02061, EC 2.5.1.29). Catalysed by geranylgeranyl diphosphate synthase, type II: JBW_02433.

## Further reactions
- Acetyl-CoA <=> Acetoacetyl-CoA. 2 Acetyl-CoA <=> CoA + Acetoacetyl-CoA (R00238, EC 2.3.1.9). Catalysed by acetyl-CoA C-acetyltransferase: JBW_01147, JBW_00418, JBW_01311, JBW_00072, JBW_00466.
- trans-Anhydromevalonate 5-phosphate => Isopentenyl phosphate. trans-Anhydromevalonate 5-phosphate <=> Isopentenyl phosphate + CO2 (R12895, EC 4.1.1.126). Catalysed by flavin prenyltransferase: JBW_02222.
- trans,trans-Farnesyl diphosphate => di-trans,poly-cis-Undecaprenyl diphosphate. trans,trans-Farnesyl diphosphate + 8 Isopentenyl diphosphate <=> di-trans,poly-cis-Undecaprenyl diphosphate + 8 Diphosphate (R06447, EC 2.5.1.31). Catalysed by undecaprenyl diphosphate synthase: JBW_02003.

## Modules complete in this genome
- C10-C20 isoprenoid biosynthesis, bacteria (M00364)
- C5 isoprenoid biosynthesis, non-mevalonate pathway (M00096)
